A KEGG organism pathway
Organism: Pyrolobus fumarii (Prokaryotes > Archaea > Thermoproteota > Pyrolobus)
Genes are placed on KEGG's reference pathway by orthology. The organism may not use every step.

Genes
  Pyrfu_0780: helicase c2 [K10844; EC 5.6.2.3]
  Pyrfu_1794: ERCC4 domain protein [K10848; EC 3.1.-.-]
  Pyrfu_1303: ERCC4 domain protein [K10848; EC 3.1.-.-]
  Pyrfu_0182: proliferating cell nuclear antigen PcnA [K04802]
  Pyrfu_1903: Proliferating cell nuclear antigen, PCNA [K04802]
  Pyrfu_1696: proliferating cell nuclear antigen PcnA [K04802]
  Pyrfu_1977: DNA ligase I, ATP-dependent Dnl1 [K10747; EC 6.5.1.1, 6.5.1.6, 6.5.1.7]

The pathway described above: Nucleotide excision repair - Pyrolobus fumarii
KEGG pathway pfm03420
Class: Genetic Information Processing > Replication and repair
